Cyanoamino acid metabolism - Histophilus somni 2336
KEGG pathway hsm00460
Organism: Histophilus somni 2336 (Prokaryotes > Bacteria > other Gammaproteobacteria > Histophilus)
Projected from a reference pathway through KEGG orthologs, so not all of it need apply to this organism.
Class: Metabolism > Metabolism of other amino acids

Reactions:
  L-Aspartate => L-Asparagine. ATP + L-Aspartate + Ammonia <=> AMP + Diphosphate + L-Asparagine (R00483, EC 6.3.1.1). Catalysed by aspartate--ammonia ligase: HSM_0591.
  Glycine <=> L-Serine. 5,10-Methylenetetrahydrofolate + Glycine + H2O <=> Tetrahydrofolate + L-Serine (R00945, EC 2.1.2.1). Catalysed by glycine hydroxymethyltransferase: HSM_0382.
